# Folate biosynthesis - Phytohabitans suffuscus
KEGG pathway psuu00790
Organism: Phytohabitans suffuscus (Prokaryotes > Bacteria > Actinomycetota > Phytohabitans)
Derived from the reference map by orthology, which does not show that the pathway is active here.
Class: Metabolism > Metabolism of cofactors and vitamins

Tetrahydrofolate biosynthesis, GTP => THF (module M00126, partly present):
Step 1: GTP => Formamidopyrimidine nucleoside triphosphate. GTP + H2O <=> Formamidopyrimidine nucleoside triphosphate (R00428, EC 3.5.4.16). Catalysed by GTP cyclohydrolase IA: Psuf_029740.
Step 2: Formamidopyrimidine nucleoside triphosphate => 2,5-Diaminopyrimidine nucleoside triphosphate. Formamidopyrimidine nucleoside triphosphate + H2O <=> 2,5-Diaminopyrimidine nucleoside triphosphate + Formate (R05046, EC 3.5.4.16). Catalysed by GTP cyclohydrolase IA: Psuf_029740.
Step 3: 2,5-Diaminopyrimidine nucleoside triphosphate <=> 2,5-Diamino-6-(5'-triphosphoryl-3',4'-trihydroxy-2'-oxopentyl)-amino-4-oxopyrimidine (R05048, EC 3.5.4.16). Catalysed by GTP cyclohydrolase IA: Psuf_029740.
Step 4: 2,5-Diamino-6-(5'-triphosphoryl-3',4'-trihydroxy-2'-oxopentyl)-amino-4-oxopyrimidine => 7,8-Dihydroneopterin 3'-triphosphate. 7,8-Dihydroneopterin 3'-triphosphate + H2O <=> 2,5-Diamino-6-(5'-triphosphoryl-3',4'-trihydroxy-2'-oxopentyl)-amino-4-oxopyrimidine (R04639, EC 3.5.4.16). Catalysed by GTP cyclohydrolase IA: Psuf_029740.
Step 5: 7,8-Dihydroneopterin 3'-triphosphate => Dihydroneopterin phosphate. Reaction R04638. No gene is listed for this step.
Step 6: Dihydroneopterin phosphate => 7,8-Dihydroneopterin. Reaction R04621. No gene is listed for this step.
Step 7: 7,8-Dihydroneopterin => 6-(Hydroxymethyl)-7,8-dihydropterin. 7,8-Dihydroneopterin <=> Glycolaldehyde + 6-(Hydroxymethyl)-7,8-dihydropterin (R03504, EC 4.1.2.25). Catalysed by 7,8-dihydroneopterin aldolase/epimerase/oxygenase: folB (Psuf_029590).
Step 8: 6-(Hydroxymethyl)-7,8-dihydropterin => 6-Hydroxymethyl-7,8-dihydropterin diphosphate. ATP + 6-(Hydroxymethyl)-7,8-dihydropterin <=> AMP + 6-Hydroxymethyl-7,8-dihydropterin diphosphate (R03503, EC 2.7.6.3). Catalysed by 2-amino-4-hydroxy-6-hydroxymethyldihydropteridine diphosphokinase: folK (Psuf_029580).
Step 9: From the product of step 7: 6-(Hydroxymethyl)-7,8-dihydropterin => Dihydropteroate. 6-(Hydroxymethyl)-7,8-dihydropterin + 4-Aminobenzoate <=> Dihydropteroate + H2O (R03066, EC 2.5.1.15). Catalysed by dihydropteroate synthase: Psuf_027350, folP (Psuf_029600).
Step 10: From the product of step 8: 6-Hydroxymethyl-7,8-dihydropterin diphosphate => Dihydropteroate. 6-Hydroxymethyl-7,8-dihydropterin diphosphate + 4-Aminobenzoate <=> Diphosphate + Dihydropteroate (R03067, EC 2.5.1.15). Catalysed by dihydropteroate synthase: Psuf_027350, folP.
Step 11: Dihydropteroate => Dihydrofolate. ATP + Dihydropteroate + L-Glutamate <=> ADP + Orthophosphate + Dihydrofolate (R02237, EC 6.3.2.12, 6.3.2.17). Catalysed by dihydrofolate synthase / folylpolyglutamate synthase: Psuf_018110.
Step 12: Dihydrofolate <=> Tetrahydrofolate. Reaction R00936 or R00939. No gene is listed for this step.

PreQ1 biosynthesis, GTP => 7-Aminomethyl-7-deazaguanine (module M00988, partly present):
Step 1: GTP => Formamidopyrimidine nucleoside triphosphate. Reaction R00428 (Psuf_029740), as in step 1 of module M00126.
Step 2: Formamidopyrimidine nucleoside triphosphate => 2,5-Diaminopyrimidine nucleoside triphosphate. Reaction R05046 (Psuf_029740), as in step 2 of module M00126.
Step 3: 2,5-Diaminopyrimidine nucleoside triphosphate => 2,5-Diamino-6-(5'-triphosphoryl-3',4'-trihydroxy-2'-oxopentyl)-amino-4-oxopyrimidine. Reaction R05048 (Psuf_029740), as in step 3 of module M00126.
Step 4: 2,5-Diamino-6-(5'-triphosphoryl-3',4'-trihydroxy-2'-oxopentyl)-amino-4-oxopyrimidine => 7,8-Dihydroneopterin 3'-triphosphate. Reaction R04639 (Psuf_029740), as in step 4 of module M00126.
Step 5: 7,8-Dihydroneopterin 3'-triphosphate => 6-Carboxy-5,6,7,8-tetrahydropterin. 7,8-Dihydroneopterin 3'-triphosphate + H2O <=> 6-Carboxy-5,6,7,8-tetrahydropterin + Acetaldehyde + Triphosphate (R09959, EC 4.1.2.50). Catalysed by 6-pyruvoyltetrahydropterin/6-carboxytetrahydropterin synthase: Psuf_009910.
Step 6: 6-Carboxy-5,6,7,8-tetrahydropterin => 7-Carboxy-7-carbaguanine. 6-Carboxy-5,6,7,8-tetrahydropterin <=> 7-Carboxy-7-carbaguanine + Ammonia (R10002, EC 4.3.99.3). Catalysed by 7-carboxy-7-deazaguanine synthase: Psuf_009900.
Step 7: 7-Carboxy-7-carbaguanine => 7-Cyano-7-carbaguanine. 2 ATP + Ammonia + 7-Carboxy-7-carbaguanine <=> 2 AMP + 2 Diphosphate + 7-Cyano-7-carbaguanine (R09978, EC 6.3.4.20). Catalysed by 7-cyano-7-deazaguanine synthase: Psuf_009930.
Step 8: 7-Cyano-7-carbaguanine => 7-Aminomethyl-7-carbaguanine. Reaction R07605. No gene is listed for this step.

Molybdenum cofactor biosynthesis, GTP => molybdenum cofactor (module M00880, partly present):
Step 1: GTP => (8S)-3',8-Cyclo-7,8-dihydroguanosine 5'-triphosphate. GTP + S-Adenosyl-L-methionine + Reduced acceptor <=> (8S)-3',8-Cyclo-7,8-dihydroguanosine 5'-triphosphate + 5'-Deoxyadenosine + L-Methionine + Acceptor (R09394, EC 4.1.99.22). Catalysed by GTP 3',8-cyclase: moaA (Psuf_032970), Psuf_048310.
Step 2: (8S)-3',8-Cyclo-7,8-dihydroguanosine 5'-triphosphate => Precursor Z. (8S)-3',8-Cyclo-7,8-dihydroguanosine 5'-triphosphate + H2O <=> Precursor Z + Diphosphate (R11372, EC 4.6.1.17). Catalysed by cyclic pyranopterin monophosphate synthase: moaC (Psuf_032850).
Step 3: Precursor Z => Molybdopterin. Precursor Z + 2 Thiocarboxy-[sulfur-carrier protein] <=> Molybdopterin + 2 Sulfur-carrier protein (R09395, EC 2.8.1.12). Catalysed by molybdopterin synthase catalytic subunit: moaE (Psuf_032880).
Step 4: Molybdopterin => Adenylated molybdopterin. Reaction R09726. No gene is listed for this step.
Step 5: Adenylated molybdopterin => Molybdoenzyme molybdenum cofactor. Adenylated molybdopterin + Molybdate <=> Molybdoenzyme molybdenum cofactor + AMP + H2O (R09735, EC 2.10.1.1). Catalysed by molybdopterin molybdotransferase: Psuf_032870, Psuf_026730.

Further reactions:
* GTP => 2,5-Diamino-6-(5-phospho-D-ribosylamino)pyrimidin-4(3H)-one. GTP + 4 H2O <=> Formate + 2,5-Diamino-6-(5-phospho-D-ribosylamino)pyrimidin-4(3H)-one + 2 Orthophosphate (R00425, EC 3.5.4.25). Catalysed by 3,4-dihydroxy 2-butanone 4-phosphate synthase / GTP cyclohydrolase II: Psuf_064080.
* 7,8-Dihydroneopterin 3'-triphosphate => 6-Pyruvoyltetrahydropterin. 7,8-Dihydroneopterin 3'-triphosphate <=> 6-Pyruvoyltetrahydropterin + Triphosphate (R04286, EC 4.2.3.12). Catalysed by 6-pyruvoyltetrahydropterin/6-carboxytetrahydropterin synthase: Psuf_009910.
* 7,8-Dihydroneopterin => 7,8-Dihydroxanthopterin. 7,8-Dihydroneopterin + Oxygen <=> 7,8-Dihydroxanthopterin + Formate + Glycolaldehyde (R11037, EC 1.13.11.81). Catalysed by 7,8-dihydroneopterin aldolase/epimerase/oxygenase: folB.
* 7,8-Dihydroneopterin <=> 7,8-Dihydromonapterin (R11073, EC 5.1.99.8). Catalysed by 7,8-dihydroneopterin aldolase/epimerase/oxygenase: folB.
* Tetrahydrofolate <=> THF-L-glutamate. ATP + Tetrahydrofolate + L-Glutamate <=> ADP + Orthophosphate + THF-L-glutamate (R00942, EC 6.3.2.17). Catalysed by dihydrofolate synthase / folylpolyglutamate synthase: Psuf_018110.
* 4a-Hydroxytetrahydrobiopterin => Dihydrobiopterin. 4a-Hydroxytetrahydrobiopterin <=> Dihydrobiopterin + H2O (R04734, EC 4.2.1.96). Catalysed by 4a-hydroxytetrahydrobiopterin dehydratase: phhB (Psuf_044430), Psuf_024880.
* Chorismate => 4-Amino-4-deoxychorismate. Chorismate + L-Glutamine <=> 4-Amino-4-deoxychorismate + L-Glutamate (R01716, EC 2.6.1.85). Catalysed by para-aminobenzoate synthetase component II: pabA (Psuf_031870); para-aminobenzoate synthetase component I: Psuf_087570.
* 4-Amino-4-deoxychorismate => 4-Aminobenzoate. 4-Amino-4-deoxychorismate <=> 4-Aminobenzoate + Pyruvate (R05553, EC 4.1.3.38). Catalysed by 4-amino-4-deoxychorismate lyase: Psuf_028010.
* THF-polyglutamate <=> THF-polyglutamate. ATP + THF-polyglutamate(n) + L-Glutamate <=> ADP + Orthophosphate + THF-polyglutamate(n+1) (R04241, EC 6.3.2.17). Catalysed by dihydrofolate synthase / folylpolyglutamate synthase: Psuf_018110.
